# Protein homeostasis > protein quality control > Hsp90 chaperone system > Hsp90-co-chaperone (SGT1)

Organism: Marchantia polymorpha
Source: MapMan bin assignment (MapMan store resource 538)

Genes assigned to this bin (1):
- mapoly0141s0033

Identifier: 19.1.6.3
Parent bin: Protein homeostasis > protein quality control > Hsp90 chaperone system
